One subsystem of AGORA2 Bacillus subtilis subsp subtilis 516 BAMY 102 633920 16710904, a genome-scale metabolic model of Bacillus subtilis subsp subtilis 516 BAMY 102 633920 16710904, version 2.01: 56 reactions and 34 genes.

- 2,3-cyclic UMP(1-) + H2O → 3-UMP(2-) + H+ in the cytosol. 2,3-Cyclic UMP 3-nucleotidohydrolase (EC 3.1.4.16), encoded by ADB62_RS08815.
- 2,3-Cyclic CMP + H2O → 3-cmp + H+ in the cytosol. 2,3-Cyclic CMP 3-nucleotidohydrolase (EC 3.1.4.16), encoded by ADB62_RS08815.
- 2,3-Cyclic AMP + H2O → 3-AMP(2-) + H+ in the cytosol. 2,3-Cyclic AMP 3-nucleotidohydrolase (EC 3.1.4.16), encoded by ADB62_RS08815.
- 2,3-Cyclic GMP + H2O → 3-GMP + H+ in the cytosol. 2,3-Cyclic GMP 3-nucleotidohydrolase (EC 3.1.4.16), encoded by ADB62_RS08815.
- AMP + ATP ⇌ 2 ADP in the cytosol. Adenylate Kinase (EC 2.7.4.3), encoded by ADB62_RS05290.
- AMP + triphosphate(5-) ⇌ ADP + Diphosphate in the cytosol. adenylate kinase (Inorganic triphosphate) (EC 2.7.4.3), encoded by ADB62_RS05290.
- ATP → 3,5-cyclic AMP(1-) + Diphosphate in the cytosol. Adenylate Cyclase (EC 4.6.1.1), encoded by ADB62_RS10445 or ADB62_RS10445.
- ADPribose + H2O → AMP + 2 H+ + alpha-D-Ribose 5-phosphate in the cytosol. ADPribose Diphosphatase (EC 3.6.1.13), encoded by ADB62_RS18040.
- H2O + adenosine 3,5-bismonophosphate(4-) → AMP + phosphate in the cytosol. 3, 5-Bisphosphate Nucleotidase (EC 3.1.3.7, 3.1.3.97), no gene assigned.
- ATP + Cytidine → ADP + CMP + H+ in the cytosol. ATPcytidine 5-Phosphotransferase (EC 2.7.1.213, 2.7.1.48), encoded by ADB62_RS15595.
- Cytidine + GTP → CMP + GDP + H+ in the cytosol. cytidine kinase (GTP) (EC 2.7.1.213, 2.7.1.48), encoded by ADB62_RS15595.
- ATP + CMP ⇌ ADP + CDP in the cytosol. Cytidylate Kinase (CMP) (EC 2.7.4.14, 2.7.4.25), encoded by ADB62_RS18385.
- ATP + CDP ⇌ ADP + CTP in the cytosol. Nucleoside-Diphosphate Kinase (ATP:CDP) (EC 2.7.4.6), encoded by ADB62_RS18470.
- CDP + Reduced thioredoxin → dCDP + H2O + Oxidized thioredoxin in the cytosol. Ribonucleoside-Diphosphate Reductase (CDP) (EC 1.17.4.1), encoded by ADB62_RS03290 and ADB62_RS03295 and ADB62_RS03285.
- ATP + dCMP ⇌ ADP + dCDP in the cytosol. Cytidylate Kinase (dCMP) (EC 2.7.4.13, 2.7.4.14, 2.7.4.25), encoded by ADB62_RS18385.
- ATP + dCDP ⇌ ADP + dCTP in the cytosol. Nucleoside-Diphosphate Kinase (ATP:dCDP) (EC 2.7.4.6), encoded by ADB62_RS18470.
- ATP + Deoxyuridine → ADP + dUMP + H+ in the cytosol. Deoxyuridine Kinase (ATP:Deoxyuridine) (EC 2.7.1.145, 2.7.1.21), encoded by ADB62_RS13285.
- dUMP + 5,10-Methylenetetrahydrofolate → 7,8-Dihydrofolate + dTMP in the cytosol. Thymidylate Synthase (EC 2.1.1.45), encoded by ADB62_RS03535.
- ATP + dTMP → ADP + dTDP in the cytosol. DTMP Kinase (EC 2.7.4.12, 2.7.4.13, 2.7.4.9), encoded by ADB62_RS04995.
- ATP + dTDP ⇌ ADP + dTTP in the cytosol. Nucleoside-Diphosphate Kinase (ATP:dTDP) (EC 2.7.4.6), encoded by ADB62_RS18470.
- Deoxyuridine + phosphate ⇌ 2-Deoxy-D-ribose 1-phosphate + uracil in the cytosol. Deoxyuridine Phosphorylase (EC 2.4.2.1, 2.4.2.2, 2.4.2.3, 2.4.2.4), encoded by (ADB62_RS04810 or ADB62_RS18105 or ADB62_RS16775) or ADB62_RS12115.
- ATP + GDP ⇌ ADP + GTP in the cytosol. Nucleoside-Diphosphate Kinase (ATP:GDP) (EC 2.7.4.6), encoded by ADB62_RS18470.
- ATP + UDP ⇌ ADP + UTP in the cytosol. Nucleoside-Diphosphate Kinase (ATP:UDP) (EC 2.7.4.6), encoded by ADB62_RS18470.
- ATP + Ammonium + UTP → ADP + CTP + 2 H+ + phosphate in the cytosol. CTP Synthase (NH3) (EC 6.3.4.2), encoded by ADB62_RS13240.
- Cytidine + UTP → CMP + H+ + UDP in the cytosol. UTPcytidine 5-phosphotransferase (EC 2.7.1.48), encoded by ADB62_RS15595.
- AMP + H2O → Adenosine + phosphate in the cytosol. 5-Nucleotidase (AMP) (EC 3.1.3.5), encoded by ADB62_RS08815 or ADB62_RS09255.
- Adenosine + phosphate ⇌ Adenine + alpha-D-Ribose 1-phosphate in the cytosol. Purine-Nucleoside Phosphorylase (Adenosine) (EC 2.4.2.1), encoded by ADB62_RS04810 or ADB62_RS18105 or ADB62_RS16775.
- Adenine + H2O + H+ → Hypoxanthine + Ammonium in the cytosol. adenine deaminase (EC 3.5.4.2), encoded by ADB62_RS01870 or ADB62_RS11355.
- H2O + Hypoxanthine + NAD+ → H+ + NADH + Xanthine in the cytosol. hypoxanthine dehydrogenase (EC 1.17.1.4), encoded by ADB62_RS00280 or ADB62_RS00285 or ADB62_RS00275.
- phosphate + xanthosine ⇌ alpha-D-Ribose 1-phosphate + Xanthine in the cytosol. Purine-Nucleoside Phosphorylase (Xanthosine) (EC 2.4.2.-, 2.4.2.1), encoded by ADB62_RS16775 or ADB62_RS18105 or ADB62_RS04810.
- ADP + Reduced thioredoxin → dADP + H2O + Oxidized thioredoxin in the cytosol. Ribonucleoside-Diphosphate Reductase (ADP) (EC 1.17.4.1), encoded by ADB62_RS03285 and ADB62_RS03290 and ADB62_RS03295.
- dATP + GMP ⇌ dADP + GDP in the cytosol. guanylate kinase (GMPdATP) (EC 2.7.4.8), encoded by ADB62_RS02455.
- ATP + dADP ⇌ ADP + dATP in the cytosol. Nucleoside-Diphosphate Kinase (ATP:dADP) (EC 2.7.4.6), encoded by ADB62_RS18470.
- ATP + dAMP(2-) ⇌ ADP + dADP in the cytosol. ATP:AMP Phosphotransferase Ec:2.7.4.11, encoded by ADB62_RS05290.
- GDP + Reduced thioredoxin → dGDP + H2O + Oxidized thioredoxin in the cytosol. Ribonucleoside-Diphosphate Reductase (GDP) (EC 1.17.4.1), encoded by ADB62_RS03290 and ADB62_RS03295 and ADB62_RS03285.
- ATP + dGMP ⇌ ADP + dGDP in the cytosol. Deoxyguanylate Kinase (dGMP:ATP) (EC 2.7.4.12, 2.7.4.13, 2.7.4.8), encoded by ADB62_RS02455.
- ATP + dGDP ⇌ ADP + dGTP in the cytosol. Nucleoside-Diphosphate Kinase (ATP:dGDP) (EC 2.7.4.6), encoded by ADB62_RS18470.
- Reduced thioredoxin + UDP → dUDP + H2O + Oxidized thioredoxin in the cytosol. Ribonucleoside-Diphosphate Reductase (UDP) (EC 1.17.4.1), encoded by ADB62_RS03295 and ADB62_RS03290 and ADB62_RS03285.
- ATP + dUDP ⇌ ADP + dUTP in the cytosol. Nucleoside-Diphosphate Kinase (ATP:dUDP) (EC 2.7.4.6), encoded by ADB62_RS18470.
- ATP + H+ + sulfate → 5-adenylyl sulfate(2-) + Diphosphate in the cytosol. Sulfate Adenylyltransferase (EC 2.7.7.4), encoded by ADB62_RS02410 or ADB62_RS10105.
- 5-adenylyl sulfate(2-) + ATP → ADP + H+ + Phosphoadenosine phosphosulfate in the cytosol. Adenylyl-Sulfate Kinase (EC 2.7.1.25), encoded by ADB62_RS02415 or ADB62_RS10100.
- ATP + Thymidine → ADP + dTMP + H+ in the cytosol. Thymidine Kinase (ATP:Thymidine) (EC 2.7.1.145, 2.7.1.21), encoded by ADB62_RS13285.
- ATP + UMP → ADP + UDP in the cytosol. uridylate kinase (UMP) (EC 2.7.4.22), no gene assigned.
- L-aspartate + GTP + IMP → N6-(1,2-Dicarboxyethyl)-AMP + GDP + 2 H+ + phosphate in the cytosol. Adenylosuccinate Synthase (EC 6.3.4.4), encoded by ADB62_RS07280.
- Cytidine + ITP(3-) → CMP + H+ + IDP(3-) in the cytosol. ITPcytidine 5-phosphotransferase (EC 2.7.4.14), encoded by ADB62_RS18385.
- ATP + IDP(3-) ⇌ ADP + ITP(3-) in the cytosol. Nucleoside-Diphosphate Kinase (ATP:IDP) (EC 2.7.4.6), encoded by ADB62_RS18470.
- ATP + 2-deoxyadenosine → ADP + dAMP(2-) + H+ in the cytosol. Deoxyadenosine Kinase (EC 2.7.1.145, 2.7.1.74, 2.7.1.76), encoded by (ADB62_RS00225 or ADB62_RS00230) and (ADB62_RS00225 or ADB62_RS00230).
- dAMP(2-) + H2O → 2-deoxyadenosine + phosphate in the cytosol. 5-Nucleotidase (dAMP) (EC 3.1.3.5, 3.1.3.89), encoded by ADB62_RS08815 or ADB62_RS09255.
- ATP + GMP ⇌ ADP + GDP in the cytosol. Guanylate Kinase (GMP:ATP) (EC 2.7.4.8), encoded by ADB62_RS02455.
- GMP + 2 H+ + NADPH → IMP + NADP+ + Ammonium in the cytosol. GMP Reductase (EC 1.7.1.7), encoded by ADB62_RS07815.
- H2O + IMP + NAD+ → H+ + NADH + Xanthosine 5-phosphate in the cytosol. IMP Dehydrogenase (EC 1.1.1.205), encoded by ADB62_RS00255.
- ATP + L-glutamine + H2O + Xanthosine 5-phosphate → AMP + L-glutamate + GMP + 2 H+ + Diphosphate in the cytosol. GMP Synthase (EC 6.3.5.2), no gene assigned.
- GMP + H2O → Guanosine + phosphate in the cytosol. 5-Nucleotidase (GMP) (EC 3.1.3.5), encoded by ADB62_RS09255 or ADB62_RS08815.
- H2O + Xanthosine 5-phosphate → phosphate + xanthosine in the cytosol. 5-Nucleotidase (XMP) (EC 3.1.3.5), encoded by ADB62_RS08815 or ADB62_RS09255.
- dGMP + H2O → Deoxyguanosine + phosphate in the cytosol. 5-Nucleotidase (dGMP) (EC 3.1.3.5, 3.1.3.89), encoded by ADB62_RS09255 or ADB62_RS08815.
- ATP + Deoxyguanosine → ADP + dGMP + H+ in the cytosol. ATP:Deoxyguanosine 5-Phosphotransferase (EC 2.7.1.113), encoded by (ADB62_RS00225 or ADB62_RS00230) and (ADB62_RS00230 or ADB62_RS00225).

Subsystem: Nucleotide interconversion